Organism: Chenopodium quinoa. Proteins placed by automatic annotation (unreviewed entries).

Sub-pathway: (S)-allantoin from urate
Step 1 of 3: factor independent urate hydroxylase (EC 1.7.3.3). Genes: LOC110723244 (A0A803MSD9)
  urate + O2 + H2O = 5-hydroxyisourate + H2O2 [RHEA:21368]

Pathway: urate degradation (purine metabolism) in Chenopodium quinoa.
